Organism: Candidatus Dependentiae bacterium Noda2021, genome GCA_020886235.1 (Other_Bacteria); 2 of 14 orthologous groups of one pathway present.

- GlnS, Glutamyl-tRNA synthetase (COG0008; EC 6.1.1.17): Noda2021_05950 (BDC34637.1, 471 aa), Noda2021_08290 (BDC34871.1, 481 aa)
  tRNA(Glu) + L-glutamate + ATP = L-glutamyl-tRNA(Glu) + AMP + diphosphate
- HemN, Coproporphyrinogen III oxidase, SAM-dependent (COG0635; EC 1.3.98.3): Noda2021_03280 (BDC34370.1, 384 aa)
  coproporphyrinogen III + 2 S-adenosyl-L-methionine = protoporphyrinogen IX + 2 5'-deoxyadenosine + 2 L-methionine + 2 CO2
Not found in this genome: HemA (COG0373), HemL (COG0001), HemB (COG0113), HemC (COG0181), HemD (COG1587), HemE (COG0407), HemF (COG0408), FldA (COG0716), HemY (COG1232), HemJ (COG1981), HemH (COG0276), CysG2 (COG1648)

Pathway or system: Heme biosynthesis.
